L-ascorbate biosynthesis in Tuber aestivum

Class: Cofactor biosynthesis. Proteins placed by automatic annotation (unreviewed entries).

Member: D-arabinono-1,4-lactone oxidase (EC 1.1.3.37). Genes: GSTUAT00008913001 (A0A292PKI7)
  D-arabinono-1,4-lactone + O2 = dehydro-D-arabinono-1,4-lactone + H2O2 + H(+) [RHEA:23756]
